Organism: Actinoplanes octamycinicus. Proteins placed by automatic annotation (unreviewed entries).

Sub-pathway: iminoaspartate from L-aspartate (oxidase route)
Step 1 of 1: L-aspartate oxidase (EC 1.4.3.16). Genes: BJY16_001254 (A0A7W7GT34)
  L-aspartate + O2 = iminosuccinate + H2O2 [RHEA:25876]

Sub-pathway: nicotinate D-ribonucleotide from nicotinate
Step 1 of 1: nicotinate phosphoribosyltransferase (EC 6.3.4.21). Genes: BJY16_002669 (A0A7W7GVT2)
  5-phospho-alpha-D-ribose 1-diphosphate + nicotinate + ATP + H2O = nicotinate beta-D-ribonucleotide + ADP + phosphate + diphosphate [RHEA:36163]

Sub-pathway: quinolinate from L-kynurenine
Step 2 of 3: kynureninase (EC 3.7.1.3). Genes: kynU (BJY16_000041, A0A7W7GQT6)
  L-kynurenine + H2O = anthranilate + L-alanine + H(+) [RHEA:16813]
  3-hydroxy-L-kynurenine + H2O = 3-hydroxyanthranilate + L-alanine + H(+) [RHEA:25143]

Sub-pathway: quinolinate from iminoaspartate
Step 1 of 1: quinolinate synthase (EC 2.5.1.72). Genes: nadA (BJY16_003161, A0A7W7GWZ3)
  iminosuccinate + dihydroxyacetone phosphate = quinolinate + phosphate + 2 H2O + H(+) [RHEA:25888]

Sub-pathway: nicotinate D-ribonucleotide from quinolinate
Step 1 of 1: nicotinate-nucleotide diphosphorylase (carboxylating) (EC 2.4.2.19). Genes: BJY16_001253 (A0A7W7M5J4)
  nicotinate beta-D-ribonucleotide + CO2 + diphosphate = quinolinate + 5-phospho-alpha-D-ribose 1-diphosphate + 2 H(+) [RHEA:12733]

Sub-pathway: deamido-NAD(+) from nicotinate D-ribonucleotide
Step 1 of 1: nicotinate-nucleotide adenylyltransferase (EC 2.7.7.18). Genes: nadD (BJY16_002896, A0A7W7GWD7)
  nicotinate beta-D-ribonucleotide + ATP + H(+) = deamido-NAD(+) + diphosphate [RHEA:22860]

Sub-pathway: NAD(+) from deamido-NAD(+) (L-Gln route)
Step 1 of 1: NAD(+) synthase (glutamine-hydrolyzing) (EC 6.3.5.1). Genes: nadE (BJY16_003082, A0A7W7M7B1)
  deamido-NAD(+) + L-glutamine + ATP + H2O = L-glutamate + AMP + diphosphate + NAD(+) + H(+) [RHEA:24384]

Sub-pathway: NAD(+) from deamido-NAD(+) (ammonia route)
Step 1 of 1: NAD(+) synthase (EC 6.3.1.5). Genes: nadE (BJY16_007194, A0A7W7H499)
  deamido-NAD(+) + NH4(+) + ATP = AMP + diphosphate + NAD(+) + H(+) [RHEA:21188]

Pathway: NAD(+) biosynthesis (cofactor biosynthesis) in Actinoplanes octamycinicus.
